# Nucleotide metabolism > pyrimidines > catabolism > pseudouridine catabolic pathway

Organism: Physcomitrium patens
Source: MapMan bin assignment (MapMan store resource 542)

Nucleotide metabolism > pyrimidines > catabolism > pseudouridine catabolic pathway > pseudouridine kinase (PUKI) (1):
- pp3c15_14160v3.1

Nucleotide metabolism > pyrimidines > catabolism > pseudouridine catabolic pathway > pseudouridine monophosphate glycosylase (PUMY) (1):
- pp3c21_8650v3.1

Identifier: 6.2.4.7
Parent bin: Nucleotide metabolism > pyrimidines > catabolism
Child terms with annotated genes: Nucleotide metabolism > pyrimidines > catabolism > pseudouridine catabolic pathway > pseudouridine kinase (PUKI) (1); Nucleotide metabolism > pyrimidines > catabolism > pseudouridine catabolic pathway > pseudouridine monophosphate glycosylase (PUMY) (1)
